Glycogen biosynthesis in Verticillium nonalfalfae

Class: Glycan biosynthesis. Proteins placed by automatic annotation (unreviewed entries).

Member: glycogen(starch) synthase (EC 2.4.1.11). Genes: GSY1 (D7B24_007511, A0A3M9YJ64)
  [(1->4)-alpha-D-glucosyl](n) + UDP-alpha-D-glucose = [(1->4)-alpha-D-glucosyl](n+1) + UDP + H(+) [RHEA:18549]
Other members. Genes: GBE1 (D7B24_007653, A0A3M9YAQ5), D7B24_008132 (A0A3M9YN18)
